A KEGG organism pathway
Organism: Acinetobacter venetianus (Prokaryotes > Bacteria > other Gammaproteobacteria > Acinetobacter)
Genes are placed on KEGG's reference pathway by orthology. The organism may not use every step.
Only part of this genome's gene assignments is listed here.

## Reaction sequence 1
Step 1: L-Glutamate => gamma-L-Glutamyl-L-cysteine. ATP + L-Glutamate + L-Cysteine <=> ADP + Orthophosphate + gamma-L-Glutamyl-L-cysteine (R00894, EC 6.3.2.2). Catalysed by glutamate---cysteine ligase: HWI77_00485.
Step 2: gamma-L-Glutamyl-L-cysteine => Glutathione. ATP + gamma-L-Glutamyl-L-cysteine + Glycine <=> ADP + Orthophosphate + Glutathione (R00497, EC 6.3.2.3). Catalysed by glutathione synthase: gshB (HWI77_00640).

## Further reactions
NADPH + Glutathione disulfide => NADP+ + Glutathione. 2 Glutathione + NADP+ <=> Glutathione disulfide + NADPH + H+ (R00115, EC 1.8.1.7). Catalysed by glutathione reductase (NADPH): gorA (HWI77_07645).
Glutathione => Glutathione disulfide. Hydrogen peroxide + 2 Glutathione <=> Glutathione disulfide + 2 H2O (R00274, EC 1.11.1.9). Catalysed by glutathione peroxidase: HWI77_00635, HWI77_06735.
Cys-Gly => Glycine + L-Cysteine. Cys-Gly + H2O <=> L-Cysteine + Glycine (R00899, EC 3.4.11.1, 3.4.13.-). Catalysed by leucyl aminopeptidase: HWI77_15780; dipeptidase D: HWI77_09090.
RX + Glutathione => R-S-Glutathione. RX + Glutathione <=> Halide + R-S-Glutathione (R03522, EC 2.5.1.18). Catalysed by glutathione S-transferase: gstA (HWI77_05305).
R-S-Cysteinylglycine => S-Substituted L-cysteine + Glycine. R-S-Cysteinylglycine + H2O <=> S-Substituted L-cysteine + Glycine (R04951, EC 3.4.11.1, 3.4.13.-). Catalysed by leucyl aminopeptidase: HWI77_15780; dipeptidase D: HWI77_09090.

The pathway described above: Glutathione metabolism - Acinetobacter venetianus
KEGG pathway avz00480
Class: Metabolism > Metabolism of other amino acids

## Modules complete in this genome
Glutathione biosynthesis, glutamate => glutathione (M00118)
